A KEGG organism pathway
Organism: Gavia stellata (red-throated loon) (Eukaryotes > Animals > Birds > other Neoaves)
Derived from the reference map by orthology, which does not show that the pathway is active here.
Only part of this genome's gene assignments is listed here.

## Genes
POLE (104263828): DNA polymerase epsilon subunit 1 [K02324; EC 2.7.7.7]
POLE2 (104254889): DNA polymerase epsilon subunit 2 [K02325; EC 2.7.7.7]
POLE3 (104254179): DNA polymerase epsilon subunit 3 [K02326; EC 2.7.7.7]
POLB (104250639): DNA polymerase beta [K02330; EC 2.7.7.7, 4.2.99.-]
POLG (104261079): DNA polymerase gamma 1 [K02332; EC 2.7.7.7]
POLG2 (104250709): DNA polymerase gamma 2 [K02333]
POLD3 (104253730): DNA polymerase delta subunit 3 [K03504]
POLL (104252738): DNA polymerase lambda [K03512; EC 2.7.7.7, 4.2.99.-]
MUTYH (104258104): A/G-specific adenine glycosylase [K03575; EC 3.2.2.31]
UNG (104256911): uracil-DNA glycosylase [K03648; EC 3.2.2.27]
MPG (104259174): DNA-3-methyladenine glycosylase [K03652; EC 3.2.2.21]
FEN1 (104255083): flap endonuclease 1 [K04799; EC 3.1.-.-]
PCNA (104252113): proliferating cell nuclear antigen [K04802]
PARG (104253415): poly(ADP-ribose) glycohydrolase [K07759; EC 3.2.1.143]
NEIL2 (104258665): endonuclease VIII-like 2 [K10568; EC 3.2.2.-, 4.2.99.18]
NEIL3 (104253241): endonuclease VIII-like 3 [K10569; EC 3.2.2.-, 4.2.99.18]
RFC1 (104255645): replication factor C subunit 1 [K10754]
RFC4 (104250792): replication factor C subunit 4 [K10755]
RFC2 (104261312): replication factor C subunit 2 [K10755]
RFC3 (104251205): replication factor C subunit 3 [K10756]
NTHL1 (104256191): endonuclease III [K10773; EC 3.2.2.-, 4.2.99.18]
LIG3 (104251266): DNA ligase 3 [K10776; EC 6.5.1.1]
PARP3 (104253634): LOW QUALITY PROTEIN: poly [ADP-ribose] polymerase 3 [K10798; EC 2.4.2.-]
MBD4 (104255146): LOW QUALITY PROTEIN: methyl-CpG-binding domain protein 4 [K10801; EC 3.2.2.-]
HMGB1 (104261031): high mobility group protein B1 [K10802]
TDP1 (104263776): tyrosyl-DNA phosphodiesterase 1 [K10862; EC 3.1.4.-]
APTX (104252030): aprataxin [K10863; EC 3.6.1.70, 3.6.1.71, 3.6.1.72]
APTX (104258213): aprataxin [K10863; EC 3.6.1.70, 3.6.1.71, 3.6.1.72]
ADPRS (104252329): poly(ADP-ribose) glycohydrolase ARH3 [K11687; EC 3.2.1.143]
TDG (104263949): thymine-DNA glycosylase [K20813; EC 3.2.2.29]
PARP1 (104260077): poly [ADP-ribose] polymerase 1 [K24070; EC 2.4.2.30]

Name of this pathway: Base excision repair - Gavia stellata (red-throated loon)
KEGG pathway gste03410
Class: Genetic Information Processing > Replication and repair
